Protoheme biosynthesis in Nakamurella multipartita DSM 44233

Class: Porphyrin-containing compound metabolism. Proteins placed by automatic annotation (unreviewed entries).

Member: coproporphyrin ferrochelatase (EC 4.99.1.9). Genes: cpfC (Namu_1545, C8XF54)
  Fe-coproporphyrin III + 2 H(+) = coproporphyrin III + Fe(2+) [RHEA:49572]
